# Chromatin organisation > post-translational histone modification > histone lysine methylation > COMPASS histone trimethylation complex

Organism: Schrenkiella parvula
Source: MapMan bin assignment (PLAZA 5.0)

Chromatin organisation > post-translational histone modification > histone lysine methylation > COMPASS histone trimethylation complex > component ASH2 (1):
- Sp1g38120

Chromatin organisation > post-translational histone modification > histone lysine methylation > COMPASS histone trimethylation complex > component RBL (1):
- Sp3g19020

Chromatin organisation > post-translational histone modification > histone lysine methylation > COMPASS histone trimethylation complex > component WDR5 (2):
- Sp6g02690
- Sp5g12420

Chromatin organisation > post-translational histone modification > histone lysine methylation > COMPASS histone trimethylation complex > auxiliary component S2Lb (1):
- Sp2g30450

Identifier: 12.3.3.1
Parent bin: Chromatin organisation > post-translational histone modification > histone lysine methylation
Child terms with annotated genes: Chromatin organisation > post-translational histone modification > histone lysine methylation > COMPASS histone trimethylation complex > component ASH2 (1); Chromatin organisation > post-translational histone modification > histone lysine methylation > COMPASS histone trimethylation complex > component RBL (1); Chromatin organisation > post-translational histone modification > histone lysine methylation > COMPASS histone trimethylation complex > component WDR5 (2); Chromatin organisation > post-translational histone modification > histone lysine methylation > COMPASS histone trimethylation complex > auxiliary component S2Lb (1)
